Protein modification > glycosylation > N-linked glycosylation > dolichol-phosphate-linked oligosaccharide precursor assembly > alpha-1,2-mannosyltransferase (ALG11)
Chara braunii, MapMan bin assignment (PLAZA 5.0)

Identifier: 18.1.1.4.5
Parent bin: Protein modification > glycosylation > N-linked glycosylation > dolichol-phosphate-linked oligosaccharide precursor assembly

Genes assigned to this bin (1):
- CBR_g12682
